Organism: Soehngenia longivitae. Proteins placed by automatic annotation (unreviewed entries).

Sub-pathway: CoA from (R)-pantothenate
Step 1 of 5: pantothenate kinase (EC 2.7.1.33). Genes: coaX (E4100_07365, A0A4Z0D501)
  (R)-pantothenate + ATP = (R)-4'-phosphopantothenate + ADP + H(+) [RHEA:16373]
Step 3 of 5: phosphopantothenoylcysteine decarboxylase (EC 4.1.1.36); phosphopantothenate--cysteine ligase (CTP) (EC 6.3.2.5). Genes: coaBC (E4100_08055, A0A4Z0D4X1)
  N-[(R)-4-phosphopantothenoyl]-L-cysteine + H(+) = (R)-4'-phosphopantetheine + CO2 [RHEA:16793]
  (R)-4'-phosphopantothenate + L-cysteine + CTP = N-[(R)-4-phosphopantothenoyl]-L-cysteine + CMP + diphosphate + H(+) [RHEA:19397]
Step 4 of 5: pantetheine-phosphate adenylyltransferase (EC 2.7.7.3). Genes: coaD (E4100_08145, A0A4Z0D4Z3)
  (R)-4'-phosphopantetheine + ATP + H(+) = 3'-dephospho-CoA + diphosphate [RHEA:19801]
Step 5 of 5: dephospho-CoA kinase (EC 2.7.1.24). Genes: coaE (E4100_05725, A0A4Z0D5P0)
  3'-dephospho-CoA + ATP = ADP + CoA + H(+) [RHEA:18245]

Pathway: coenzyme A biosynthesis (cofactor biosynthesis) in Soehngenia longivitae.
